L-kynurenine degradation in Zygosaccharomyces rouxii

Class: Amino-acid degradation. Proteins placed by automatic annotation (unreviewed entries).

Sub-pathway: L-alanine and anthranilate from L-kynurenine
Step 1 of 1: kynureninase (EC 3.7.1.3). Genes: BNA5 (ZYRO0C04708g, C5DT19)
  3-hydroxy-L-kynurenine + H2O = 3-hydroxyanthranilate + L-alanine + H(+) [RHEA:25143]
  L-kynurenine + H2O = anthranilate + L-alanine + H(+) [RHEA:16813]
